# IFNAR2
Organism: Pan troglodytes

Ligands in cell-cell communication lists:
1. IFNA14: listed by ConnectomeDB2025; inferred from the human pair; PMID 21856167
2. IFNA2: listed by ConnectomeDB2025; inferred from the human pair; PMID 10339405, 11888273, 17174979, 21854986, 21856167
3. IFNA21: listed by ConnectomeDB2025; inferred from the human pair; PMID 17174979, 21856167
4. IFNA5: listed by ConnectomeDB2025; inferred from the human pair; PMID 21856167
5. IFNA6: listed by ConnectomeDB2025; inferred from the human pair; PMID 21856167
6. IFNA8: listed by ConnectomeDB2025; inferred from the human pair; PMID 17174979, 21856167, 8969169
7. IFNB1: listed by ConnectomeDB2025; inferred from the human pair; PMID 10395669, 17174979, 23872679, 30733680
8. IFNE: listed by ConnectomeDB2025; inferred from the human pair; PMID 23449591
9. IFNK: listed by ConnectomeDB2025; inferred from the human pair; PMID 30171073
10. IFNW1: listed by ConnectomeDB2025; inferred from the human pair; PMID 17174979, 21854986